Gut microbiome atlas model msp_1786: Selenocompound metabolism
Organism: unclassified Leptotrichia (metagenomic species pangenome msp_1786)
5 reactions.
The model file names no subsystems; reactions are grouped by the subsystem or pathway that their identifiers have in BiGG, VMH, KEGG or MetaCyc, so a group may be only a fragment of its pathway.

- ATP + Selenate ⇌ PPi + Adenylylselenate in the cytosol. ATP:sulfate adenylyltransferase (EC 2.7.7.4), no gene assigned.
- Selenocysteine + O-Succinylhomoserine ⇌ Succinate + H+ + Selenocystathionine in the cytosol. O-Succinyl-L-homoserine succinate-lyase (adding cysteine) (EC 2.5.1.48), no gene assigned.
- H2O + Selenocystathionine → NH3 + Pyruvate + Selenohomocysteine in the cytosol. Selenocystathionine L-homocysteine-lyase (deaminating) (EC 4.4.1.8), no gene assigned.
- Selenocysteine + O-Phosphorylhomoserine ⇌ Phosphate + H+ + Selenocystathionine in the cytosol. O-Phosphorylhomoserine succinate-lyase (adding cysteine) (EC 2.5.1.48), no gene assigned.
- 3 NADPH + 3 H+ + Selenite → 3 H2O + 3 NADP + Selenide in the cytosol. Hydrogen selenide:NADP+ oxidoreductase (EC 1.8.1.-), no gene assigned.